Metabolism of xenobiotics by cytochrome P450 in Corynebacterium neomassiliense
Subsystem of 2079482.3 (emmamglass/ProbioticsAndWomensHealth), a genome-scale metabolic model of Corynebacterium neomassiliense. It holds 21 reactions and 7 genes.
The model file names no subsystems; reactions are grouped by the subsystem or pathway that their identifiers have in BiGG, VMH, KEGG or MetaCyc, so a group may be only a fragment of its pathway.
Identifiers like reh:H16_B1699 are KEGG genes, often of other species, which seem to stand in for this genome's matching genes.

1. Trichloroethanol:NAD+ oxidoreductase (rxn32682_c), EC 1.1.1.1
   Chloral hydrate + NADH + H+ ⇌ Trichloroethanol + H2O + NAD  (cytosol)
   Genes: reh:H16_B1699 or bmu:Bmul_5179 or tpr:Tpau_3448 or cter:A606_11420 or cva:CVAR_0791

2. glutathione-S-transferase (rxn16246_c), EC 2.5.1.18
   2,3-Epoxyaflatoxin B1 + GSH ⇌ Aflatoxin B1exo-8,9-epoxide-GSH  (cytosol)
   Genes: sini:GT972_14580

3. 1,1-Dichloroethylene-Epoxide:Glutathione S-(Chloroepoxyethyl)Transferase [2-(S-Glutathionyl)Acetyl-Chloride-Forming] (rxn04895_c), EC 2.5.1.18
   2,2-Dichlorooxirane + GSH ⇌ 2-(S-Glutathionyl)acetyl chloride + H+ + Cl-  (cytosol)
   Genes: sini:GT972_14580

4. Trichloroethene:Glutathione S-(1,2-Dichlorovinyl)Transferase (rxn04903_c), EC 2.5.1.18
   TCE + GSH ⇌ DCVG + H+ + Cl-  (cytosol)
   Genes: sini:GT972_14580

5. 2-(S-Glutathionyl)Acetyl-Chloride:Glutathione 2-(S-Glutathionyl)Acetyltransferase (rxn07181_c), EC 2.5.1.18
   GSH + 2-(S-Glutathionyl)acetyl chloride ⇌ 2-(S-Glutathionyl)acetyl glutathione + H+ + Cl-  (cytosol)
   Genes: sini:GT972_14580

6. Chloroacetyl-Chloride:Glutathione S-Chloroacetyltransferase (rxn04896_c), EC 2.5.1.18
   Chloroacetyl chloride + GSH ⇌ S-(2-Chloroacetyl)glutathione + H+ + Cl-  (cytosol)
   Genes: sini:GT972_14580

7. 1-Nitro-5-Hydroxy-6-Glutathionyl-5,6-Dihydronaphthalene Glutathione-Lyase (Epoxide-Forming) (rxn04832_c), EC 2.5.1.18
   1-Nitronaphthalene-5,6-oxide + GSH ⇌ 1-Nitro-5-hydroxy-6-glutathionyl-5,6-dihydronaphthalene  (cytosol)
   Genes: sini:GT972_14580

8. 1-Nitro-7-Hydroxy-8-Glutathionyl-7,8-Dihydronaphthalene Glutathione-Lyase (Epoxide-Forming) (rxn04830_c), EC 2.5.1.18
   1-Nitronaphthalene-7,8-oxide + GSH ⇌ 1-Nitro-7-hydroxy-8-glutathionyl-7,8-dihydronaphthalene  (cytosol)
   Genes: sini:GT972_14580

9. 2,3-Dihydro-2-S-Glutathionyl-3-Hydroxy Bromobenzene Glutathione-Lyase (Epoxide-Forming) (rxn04873_c), EC 2.5.1.18
   Bromobenzene-2,3-oxide + GSH ⇌ 2,3-Dihydro-2-S-glutathionyl-3-hydroxy bromobenzene  (cytosol)
   Genes: sini:GT972_14580

10. 7,8-dihydro-7-hydroxy-8-S-glutathionyl-benzo[a]pyrene hydrolase (rxn15652_c), EC 2.5.1.18
   Benzo[a]pyrene-cis-7,8-dihydrodiol + GSH ⇌ 7,8-Dihydro-7-hydroxy-8-S-glutathionyl-benzo[a]pyrene + H2O  (cytosol)
   Genes: sini:GT972_14580

11. (1S)-Hydroxy-(2S)-Glutathionyl-1,2-Dihydronaphthalene Glutathione-Lyase (Epoxide-Forming) (rxn04811_c), EC 2.5.1.18
   (1S,2R)-Naphthalene epoxide + GSH ⇌ (1S)-Hydroxy-(2S)-glutathionyl-1,2-dihydronaphthalene  (cytosol)
   Genes: sini:GT972_14580

12. S-(2,2-Dichloro-1-Hydroxy)Ethyl-Glutathione 2,2-Dichloroacetaldehyde-Lyase (Glutathione-Forming) (rxn04894_c), EC 2.5.1.18
   2,2-Dichloroacetaldehyde + GSH ⇌ S-(2,2-Dichloro-1-hydroxy)ethyl glutathione  (cytosol)
   Genes: sini:GT972_14580

13. 4,5-Dihydro-4-Hydroxy-5-S-Glutathionyl-Benzo[A]Pyrene Glutathione-Lyase (Epoxide-Forming) (rxn04886_c), EC 2.5.1.18
   Benzo[a]pyrene-4,5-oxide + GSH ⇌ 4,5-Dihydro-4-hydroxy-5-S-glutathionyl-benzo[a]pyrene  (cytosol)
   Genes: sini:GT972_14580

14. 2-Bromoacetaldehyde:Glutathione S-(Formylmethyl)Transferase (rxn31883_c), EC 2.5.1.18
   2-Bromoacetaldehyde + GSH ⇌ HBr + S-(Formylmethyl)glutathione + H+  (cytosol)
   Genes: sini:GT972_14580

15. 1,2-Dibromoethane:Glutathione Ethylenetransferase (rxn32152_c), EC 2.5.1.18
   1,2-Dibromoethane + GSH ⇌ Glutathione episulfonium ion + H+ + 2 HBr  (cytosol)
   Genes: sini:GT972_14580

16. (1R)-Glutathionyl-(2R)-Hydroxy-1,2-Dihydronaphthalene Glutathione-Lyase (Epoxide-Forming) (rxn04810_c), EC 2.5.1.18
   GSH + (1S,2R)-Naphthalene epoxide ⇌ (1R)-Glutathionyl-(2R)-hydroxy-1,2-dihydronaphthalene  (cytosol)
   Genes: sini:GT972_14580

17. 3,4-Dihydro-3-Hydroxy-4-S-Glutathionyl Bromobenzene Glutathione-Lyase (Epoxide-Forming) (rxn04872_c), EC 2.5.1.18
   Bromobenzene-3,4-oxide + GSH ⇌ 3,4-Dihydro-3-hydroxy-4-S-glutathionyl bromobenzene  (cytosol)
   Genes: sini:GT972_14580

18. 1-Nitro-5-Glutathionyl-6-Hydroxy-5,6-Dihydronaphthalene Glutathione-Lyase (Epoxide-Forming) (rxn04833_c), EC 2.5.1.18
   GSH + 1-Nitronaphthalene-5,6-oxide ⇌ 1-Nitro-5-glutathionyl-6-hydroxy-5,6-dihydronaphthalene  (cytosol)
   Genes: sini:GT972_14580

19. (1R)-Hydroxy-(2R)-Glutathionyl-1,2-Dihydronaphthalene Glutathione-Lyase (Epoxide-Forming) (rxn04809_c), EC 2.5.1.18
   (1R,2S)-Naphthalene epoxide + GSH ⇌ (1R)-Hydroxy-(2R)-glutathionyl-1,2-dihydronaphthalene  (cytosol)
   Genes: sini:GT972_14580

20. 1-Nitro-7-Glutathionyl-8-Hydroxy-7,8-Dihydronaphthalene Glutathione-Lyase (Epoxide-Forming) (rxn04831_c), EC 2.5.1.18
   GSH + 1-Nitronaphthalene-7,8-oxide ⇌ 1-Nitro-7-glutathionyl-8-hydroxy-7,8-dihydronaphthalene  (cytosol)
   Genes: sini:GT972_14580

21. carbonyl reductase (rxn16257_c), EC 1.1.1.146, 1.1.1.184, 1.3.1.20
   NNK (carcinogen) + NADPH + H+ ⇌ 4-(Methylnitrosamino)-1-(3-pyridyl)-1-butanol + NADP  (cytosol)
   Genes: ccro:CMC5_043940